Folate Metabolism in Saccharomyces cerevisiae S288C
Subsystem of iTO977_v1.00_raven (YeastsModels), a genome-scale metabolic model of Saccharomyces cerevisiae S288C. It holds 3 reactions.

- 5,10-methenyltetrahydrofolate ⇌ 5-Formyltetrahydrofolate in the mitochondrion. tetrahydrofolate aminomethyltransferase, mitochondrial, no gene assigned.
- 4-amino-4-deoxychorismate → 4-aminobenzoate + pyruvate in the cytoplasm. 4-aminobenzoate synthase, no gene assigned.
- 5-Formyltetrahydrofolate + ATP → 5,10-methenyltetrahydrofolate + ADP + phosphate in the cytoplasm. 5-formethyltetrahydrofolate cyclo-ligase, no gene assigned.